Organism: Salvia hispanica

Inferred computationally, by protein orthology, from the curated rice pathway; names of forms and residue numbers follow that pathway's proteins.

Steps (the source gives no order; links and order are inferred where one step's product is used by another):

(1) FAD+propionyl-CoA->FADH2+Aacrylyl-CoA
Equation: FAD + PROP-CoA -> FADH2 + acryloyl-CoA
Compartment: mitochondrial matrix
Catalysed by: acyl-CoA dehydrogenase, oxidoreductase activity, acting on the CH-CH group of donors (EC 1.3)
Where:
  PROP-CoA = propionyl-CoA(4-)
  acyl-CoA dehydrogenase = any of g22422, g6400
Next: step 2

(2) acrylyl-CoA+H2O->3-hydroxypropionyl-CoA
Equation: acryloyl-CoA + H2O -> 3-hydroxypropionyl-CoA
Compartment: mitochondrial matrix
Catalysed by: Homologues of enoyl-CoA hydratase (LOC_Os02g17390), enoyl-CoA hydratase activity (EC 4.2.1.17)
Where:
  3-hydroxypropionyl-CoA = 3-hydroxypropanoyl-CoA
  Homologues of enoyl-CoA hydratase (LOC_Os02g17390) = any of g32099, g44670

Genes (4): g22422, g32099, g44670, g6400

Pathway: Beta-alanine biosynthesis II
Plant Reactome R-SHI-1119445; GO: obsolete beta-alanine biosynthetic process via 3-hydroxypropionate (GO:0033395)

Parent pathway: Amino acid biosynthesis